3',5'-cyclic di-GMP biosynthesis in Tanticharoenia sakaeratensis NBRC 103193

Class: Purine metabolism. Proteins placed by automatic annotation (unreviewed entries).

Member: diguanylate cyclase (EC 2.7.7.65). Genes: Tasa_058_030 (A0A0D6MQP8)
  2 GTP = 3',3'-c-di-GMP + 2 diphosphate [RHEA:24898]
